L-arginine degradation via ADI pathway in Gordonia soli NBRC 108243

Class: Amino-acid degradation. Proteins placed by automatic annotation (unreviewed entries).

Sub-pathway: carbamoyl phosphate from L-arginine
Step 1 of 2: arginine deiminase (EC 3.5.3.6). Genes: arcA (GS4_17_00290, M0QJA1)
  L-arginine + H2O = L-citrulline + NH4(+) [RHEA:19597]
